Diterpenoid biosynthesis - Cicer arietinum (chickpea)
KEGG pathway cam00904
Organism: Cicer arietinum (chickpea) (Eukaryotes > Plants > Eudicots > Pea family)
Genes are placed on KEGG's reference pathway by orthology. The organism may not use every step.
Class: Metabolism > Metabolism of terpenoids and polyketides

## Gibberellin A12 biosynthesis, plants, GAPP => GA12 (module M00927, complete in this genome)
1. Geranylgeranyl diphosphate <=> ent-Copalyl diphosphate (R02068, EC 5.5.1.13). Catalysed by ent-copalyl diphosphate synthase: 101495301, 101496179.
2. ent-Copalyl diphosphate => ent-Kaurene. ent-Copalyl diphosphate <=> ent-Kaurene + Diphosphate (R05092, EC 4.2.3.19). Catalysed by ent-kaurene synthase: 101506236.
3. ent-Kaurene => Kaur-16-en-18-ol. ent-Kaurene + [Reduced NADPH---hemoprotein reductase] + Oxygen <=> Kaur-16-en-18-ol + [Oxidized NADPH---hemoprotein reductase] + H2O (R06291, EC 1.14.14.86). Catalysed by ent-kaurene oxidase: 101492348, 101492682.
4. Kaur-16-en-18-ol => Kaur-16-en-18-al. Kaur-16-en-18-ol + [Reduced NADPH---hemoprotein reductase] + Oxygen <=> Kaur-16-en-18-al + [Oxidized NADPH---hemoprotein reductase] + 2 H2O (R06292, EC 1.14.14.86). Catalysed by ent-kaurene oxidase: 101492348, 101492682.
5. Kaur-16-en-18-al => Kaur-16-en-18-oic acid. Kaur-16-en-18-al + [Reduced NADPH---hemoprotein reductase] + Oxygen <=> Kaur-16-en-18-oic acid + [Oxidized NADPH---hemoprotein reductase] + H2O (R06293, EC 1.14.14.86). Catalysed by ent-kaurene oxidase: 101492348, 101492682.
6. Kaur-16-en-18-oic acid => ent-7alpha-Hydroxykaur-16-en-19-oic acid. Kaur-16-en-18-oic acid + [Reduced NADPH---hemoprotein reductase] + Oxygen <=> ent-7alpha-Hydroxykaur-16-en-19-oic acid + [Oxidized NADPH---hemoprotein reductase] + H2O (R06294, EC 1.14.14.107). Catalysed by ent-kaurenoic acid monooxygenase: 101498233, 101511470, 101512107.
7. ent-7alpha-Hydroxykaur-16-en-19-oic acid => Gibberellin A12 aldehyde. ent-7alpha-Hydroxykaur-16-en-19-oic acid + [Reduced NADPH---hemoprotein reductase] + Oxygen <=> Gibberellin A12 aldehyde + [Oxidized NADPH---hemoprotein reductase] + 2 H2O (R06295, EC 1.14.14.107). Catalysed by ent-kaurenoic acid monooxygenase: 101498233, 101511470, 101512107.
8. Gibberellin A12 aldehyde => Gibberellin A12. Gibberellin A12 aldehyde + [Reduced NADPH---hemoprotein reductase] + Oxygen <=> Gibberellin A12 + [Oxidized NADPH---hemoprotein reductase] + H2O (R06297, EC 1.14.14.107). Catalysed by ent-kaurenoic acid monooxygenase: 101498233, 101511470, 101512107.

## Gibberellin A4/A1 biosynthesis, plants, GA12/GA53 => GA4/GA1 (module M00928, complete in this genome)
1. Gibberellin A12 => Gibberellin A15 open lactone. Gibberellin A12 + 2-Oxoglutarate + Oxygen <=> Gibberellin A15 open lactone + Succinate + CO2 (R06322, EC 1.14.11.12). Catalysed by gibberellin-44 dioxygenase: 101488618, 101490587, 101491320, 101491889, 101491937, 101492441.
2. Gibberellin A15 open lactone => Gibberellin A24. Gibberellin A15 open lactone + 2-Oxoglutarate + Oxygen <=> Gibberellin A24 + Succinate + CO2 + H2O (R06323, EC 1.14.11.12). Catalysed by gibberellin-44 dioxygenase: 101488618, 101490587, 101491320, 101491889, 101491937, 101492441.
3. Gibberellin A24 => Gibberellin A9. Gibberellin A24 <=> Gibberellin A9 + CO2 (R06326, EC 1.14.11.12). Catalysed by gibberellin-44 dioxygenase: 101488618, 101490587, 101491320, 101491889, 101491937, 101492441.
4. Gibberellin A9 => Gibberellin A4. Gibberellin A9 + 2-Oxoglutarate + Oxygen <=> Gibberellin A4 + Succinate + CO2 (R06336, EC 1.14.11.15). Catalysed by gibberellin 3beta-dioxygenase: 101498534, 101498875, 101503293.
5. New starting compound: Gibberellin A53 => Gibberellin A44 diacid. Gibberellin A53 + 2-Oxoglutarate + Oxygen <=> Gibberellin A44 diacid + Succinate + CO2 (R05097, EC 1.14.11.12). Catalysed by gibberellin-44 dioxygenase: 101488618, 101490587, 101491320, 101491889, 101491937, 101492441.
6. Gibberellin A44 diacid => Gibberellin A19. Gibberellin A44 diacid + 2-Oxoglutarate + Oxygen <=> Gibberellin A19 + Succinate + CO2 + H2O (R03806, EC 1.14.11.12). Catalysed by gibberellin-44 dioxygenase: 101488618, 101490587, 101491320, 101491889, 101491937, 101492441.
7. Gibberellin A19 => Gibberellin A20. Gibberellin A19 + 2 2-Oxoglutarate + 2 Oxygen <=> Gibberellin A20 + 3 CO2 + 2 Succinate + H2O (R03807, EC 1.14.11.12). Catalysed by gibberellin-44 dioxygenase: 101488618, 101490587, 101491320, 101491889, 101491937, 101492441.
8. Gibberellin A20 => Gibberellin A1. Gibberellin A20 + 2-Oxoglutarate + Oxygen <=> Gibberellin A1 + Succinate + CO2 (R03009, EC 1.14.11.15). Catalysed by gibberellin 3beta-dioxygenase: 101498534, 101498875, 101503293.

## Further reactions
* (E,E)-Geranyllinalool <=> (E,E)-4,8,12-Trimethyltrideca-1,3,7,11-tetraene. (E,E)-Geranyllinalool + [Reduced NADPH---hemoprotein reductase] + Oxygen <=> (E,E)-4,8,12-Trimethyltrideca-1,3,7,11-tetraene + But-3-en-2-one + [Oxidized NADPH---hemoprotein reductase] + 2 H2O (R10562, EC 1.14.14.58). Catalysed by trimethyltridecatetraene/dimethylnonatriene synthase: 105852562.
* ent-7alpha-Hydroxykaur-16-en-19-oic acid => 6beta,7beta-Dihydroxykaurenoic acid. ent-7alpha-Hydroxykaur-16-en-19-oic acid + [Reduced NADPH---hemoprotein reductase] + Oxygen <=> 6beta,7beta-Dihydroxykaurenoic acid + [Oxidized NADPH---hemoprotein reductase] + H2O (R06296, EC 1.14.14.107). Catalysed by ent-kaurenoic acid monooxygenase: 101498233, 101511470, 101512107.
* Gibberellin A4 => Gibberellin A34. Gibberellin A4 + 2-Oxoglutarate + Oxygen <=> Gibberellin A34 + Succinate + CO2 (R06338, EC 1.14.11.13). Catalysed by gibberellin 2beta-dioxygenase: 101488778, 101491391, 101494727, 101497057, 101502300, 101504070, 101510182, 101510845, 101511169, 101513626, 101514491, 101515302.
* Gibberellin A34 <=> Gibberellin A34-catabolite (R06342, EC 1.14.11.13). Catalysed by gibberellin 2beta-dioxygenase: 101488778, 101491391, 101494727, 101497057, 101502300, 101504070, 101510182, 101510845, 101511169, 101513626, 101514491, 101515302.
* Gibberellin A1 => Gibberellin A8. Gibberellin A1 + 2-Oxoglutarate + Oxygen <=> Gibberellin A8 + Succinate + CO2 (R03008, EC 1.14.11.13). Catalysed by gibberellin 2beta-dioxygenase: 101488778, 101491391, 101494727, 101497057, 101502300, 101504070, 101510182, 101510845, 101511169, 101513626, 101514491, 101515302.
* Gibberellin A8 <=> Gibberellin A8-catabolite (R06345, EC 1.14.11.13). Catalysed by gibberellin 2beta-dioxygenase: 101488778, 101491391, 101494727, 101497057, 101502300, 101504070, 101510182, 101510845, 101511169, 101513626, 101514491, 101515302.
* Gibberellin A20 => Gibberellin A29. Gibberellin A20 + 2-Oxoglutarate + Oxygen <=> Gibberellin A29 + Succinate + CO2 (R03809, EC 1.14.11.13). Catalysed by gibberellin 2beta-dioxygenase: 101488778, 101491391, 101494727, 101497057, 101502300, 101504070, 101510182, 101510845, 101511169, 101513626, 101514491, 101515302.
* Gibberellin A29 <=> Gibberellin A29-catabolite (R06344, EC 1.14.11.13). Catalysed by gibberellin 2beta-dioxygenase: 101488778, 101491391, 101494727, 101497057, 101502300, 101504070, 101510182, 101510845, 101511169, 101513626, 101514491, 101515302.
* Gibberellin A9 => Gibberellin A51. Gibberellin A9 + 2-Oxoglutarate + Oxygen <=> Gibberellin A51 + Succinate + CO2 (R06337, EC 1.14.11.13). Catalysed by gibberellin 2beta-dioxygenase: 101488778, 101491391, 101494727, 101497057, 101502300, 101504070, 101510182, 101510845, 101511169, 101513626, 101514491, 101515302.
* Gibberellin A51 <=> Gibberellin A51-catabolite (R06343, EC 1.14.11.13). Catalysed by gibberellin 2beta-dioxygenase: 101488778, 101491391, 101494727, 101497057, 101502300, 101504070, 101510182, 101510845, 101511169, 101513626, 101514491, 101515302.

## Modules complete in this genome
* Gibberellin A12 biosynthesis, plants, GAPP => GA12 (M00927)
* Gibberellin A4/A1 biosynthesis, plants, GA12/GA53 => GA4/GA1 (M00928)
